One subsystem of Corynebacterium-Pseudopelargi (paromita98/RECONSTRUCTION-OF-GENOME-SCALE-METABOLIC-MODEL), a genome-scale metabolic model of Corynebacterium pseudopelargi: 30 reactions and 9 genes.

1. hydrogen-peroxide:hydrogen-peroxide oxidoreductase, EC 1.11.1.6, 1.11.1.21
   2 H2O2 → 2 H2O + O2  (cytosol)
   Genes: NZ_CP033898_1_2204030_2202555

2. 2,5-dioxopentanoate:NADP+ 5-oxidoreductase, EC 1.2.1.26
   H2O + NADP + 2,5-Dioxopentanoate ⇌ 2 H+ + 2-Oxoglutarate + NADPH  (cytosol)
   Genes: NZ_CP033898_1_149869_148412 or NZ_CP033898_1_1668525_1667101 or NZ_CP033898_1_1733882_1732407 or NZ_CP033898_1_1740714_1742144

3. methanol:hydrogen-peroxide oxidoreductase, EC 1.11.1.6, 1.11.1.21
   H2O2 + Methanol → 2 H2O + Formaldehyde  (cytosol)
   Genes: NZ_CP033898_1_2204030_2202555

4. Acetaldehyde:NAD+ oxidoreductase, EC 1.2.1.5
   H2O + NAD + Acetaldehyde → 2 H+ + NADH + Acetate  (cytosol)
   Genes: NZ_CP033898_1_149869_148412 or NZ_CP033898_1_1668525_1667101 or NZ_CP033898_1_1733882_1732407 or NZ_CP033898_1_1740714_1742144

5. Acetate:CoA ligase (AMP-forming), EC 6.2.1.1
   ATP + CoA + Acetate → PPi + H+ + AMP + Acetyl-CoA  (cytosol)

6. ATP:acetate adenylyltransferase, EC 6.2.1.1
   ATP + Acetate → PPi + Acetyl adenylate  (cytosol)

7. acetyl adenylate:CoA acetyltransferase, EC 6.2.1.1
   CoA + Acetyl adenylate → H+ + AMP + Acetyl-CoA  (cytosol)

8. 3-aminopropanal:NAD+ oxidoreductase, EC 1.2.1.5
   2 H+ + NADH + beta-Alanine ⇌ H2O + NAD + 3-Aminopropanal  (cytosol)
   Genes: NZ_CP033898_1_149869_148412 or NZ_CP033898_1_1668525_1667101 or NZ_CP033898_1_1733882_1732407 or NZ_CP033898_1_1740714_1742144

9. D-Glyceraldehyde:NAD+ oxidoreductase, EC 1.2.1.3, 1.1.1.70
   H2O + NAD + D-Glyceraldehyde → 2 H+ + NADH + Glycerate  (cytosol)
   Genes: NZ_CP033898_1_149869_148412 or NZ_CP033898_1_1668525_1667101 or NZ_CP033898_1_1733882_1732407 or NZ_CP033898_1_1740714_1742144

10. 4-Aminobutyraldehyde:NAD+ oxidoreductase, EC 1.2.1.3, 1.1.1.70
   H2O + NADP + 4-Aminobutanal → 2 H+ + NADPH + GABA  (cytosol)
   Genes: NZ_CP033898_1_149869_148412 or NZ_CP033898_1_1668525_1667101 or NZ_CP033898_1_1733882_1732407 or NZ_CP033898_1_1740714_1742144

11. 4-aminobutanal:NAD+ 1-oxidoreductase, EC 1.2.1.3, 1.1.1.70
   H2O + NAD + 4-Aminobutanal → 2 H+ + NADH + GABA  (cytosol)
   Genes: NZ_CP033898_1_149869_148412 or NZ_CP033898_1_1668525_1667101 or NZ_CP033898_1_1733882_1732407 or NZ_CP033898_1_1740714_1742144

12. Hydorogen-peroxide:hydrogen-peroxide oxidoreductase, EC 1.11.1.6
   3 O2 + 2 3-Hydroxyanthranilate → 3 H2O2 + Cinnavalininate  (cytosol)
   Genes: NZ_CP033898_1_2204030_2202555

13. Indole-3-acetaldehyde:NAD+ oxidoreductase, EC 1.2.1.3, 1.1.1.70
   H2O + NAD + Indoleacetaldehyde ⇌ 2 H+ + NADH + Indoleacetate  (cytosol)
   Genes: NZ_CP033898_1_149869_148412 or NZ_CP033898_1_1668525_1667101 or NZ_CP033898_1_1733882_1732407 or NZ_CP033898_1_1740714_1742144

14. 2-Propyn-1-al:NAD+ oxidoreductase, EC 1.2.1.3, 1.1.1.70
   H2O + NAD + 2-Propyn-1-al ⇌ 2 H+ + NADH + Propynoate  (cytosol)
   Genes: NZ_CP033898_1_149869_148412 or NZ_CP033898_1_1668525_1667101 or NZ_CP033898_1_1733882_1732407 or NZ_CP033898_1_1740714_1742144

15. D-Glucuronolactone:NAD+ oxidoreductase, EC 1.2.1.3, 1.1.1.70
   2 H2O + NAD + Glucurone → 3 H+ + NADH + D-Glucarate  (cytosol)
   Genes: NZ_CP033898_1_149869_148412 or NZ_CP033898_1_1668525_1667101 or NZ_CP033898_1_1733882_1732407 or NZ_CP033898_1_1740714_1742144

16. 4-Trimethylammoniobutanal:NAD+ 1-oxidoreductase, EC 1.2.1.47
   H2O + NAD + 4-Trimethylammoniobutanal ⇌ 2 H+ + NADH + gamma-butyrobetaine  (cytosol)
   Genes: NZ_CP033898_1_149884_148424 or NZ_CP033898_1_1668525_1667101 or NZ_CP033898_1_1733825_1732392 or NZ_CP033898_1_1740723_1742165

17. 3,4-Dihydroxyphenylacetaldehyde:NAD+ oxidoreductase, EC 1.2.1.29
   H2O + NAD + Protocatechuatealdehyde ⇌ 2 H+ + NADH + Homoprotocatechuate  (cytosol)
   Genes: NZ_CP033898_1_149869_148412 or NZ_CP033898_1_1668525_1667101 or NZ_CP033898_1_1733882_1732407 or NZ_CP033898_1_1740702_1742135

18. (S)-Methylmalonate semialdehyde:NAD+ oxidoreductase, EC 1.2.1.3, 1.1.1.70
   H2O + NAD + 3-Oxo-2-methylpropanoate ⇌ 2 H+ + NADH + Methylmalonate  (cytosol)
   Genes: NZ_CP033898_1_149869_148412 or NZ_CP033898_1_1668525_1667101 or NZ_CP033898_1_1733882_1732407 or NZ_CP033898_1_1740714_1742144

19. Imidazole acetaldehyde:NAD+ oxidoreductase, EC 1.2.1.3, 1.1.1.70
   H2O + NAD + Imidazole acetaldehyde ⇌ 2 H+ + NADH + 4-Imidazoleacetate  (cytosol)
   Genes: NZ_CP033898_1_149869_148412 or NZ_CP033898_1_1668525_1667101 or NZ_CP033898_1_1733882_1732407 or NZ_CP033898_1_1740714_1742144

20. 3alpha,7alpha-Dihydroxy-5beta-cholestan-26-al:NAD+ oxidoreductase, EC 1.2.1.3, 1.1.1.70
   H2O + NAD + 3alpha,7alpha-Dihydroxy-5beta-cholestan-26-al ⇌ 2 H+ + NADH + 3alpha,7alpha-Dihydroxy-5beta-cholestanate  (cytosol)
   Genes: NZ_CP033898_1_149869_148412 or NZ_CP033898_1_1668525_1667101 or NZ_CP033898_1_1733882_1732407 or NZ_CP033898_1_1740714_1742144

21. 3,4-Dihydroxymandelaldehyde:NAD+ oxidoreductase, EC 1.2.1.5
   H2O + NAD + 3,4-Dihydroxymandelaldehyde ⇌ 2 H+ + NADH + Dihydroxymandelic acid  (cytosol)
   Genes: NZ_CP033898_1_149869_148412 or NZ_CP033898_1_1668525_1667101 or NZ_CP033898_1_1733882_1732407 or NZ_CP033898_1_1740714_1742144

22. 3-Methoxy-4-hydroxyphenylglycolaldehyde:NAD+ oxidoreductase, EC 1.2.1.5
   H2O + NAD + 3-Methoxy-4-hydroxyphenylglycolaldehyde ⇌ 2 H+ + NADH + Vanillylmandelic acid  (cytosol)
   Genes: NZ_CP033898_1_149869_148412 or NZ_CP033898_1_1668525_1667101 or NZ_CP033898_1_1733882_1732407 or NZ_CP033898_1_1740714_1742144

23. 5-Hydroxyindoleacetaldehyde:NAD+ oxidoreductase, EC 1.2.1.3, 1.1.1.70
   H2O + NAD + 5-Hydroxyindoleacetaldehyde ⇌ 2 H+ + NADH + 5-Hydroxyindoleacetate  (cytosol)
   Genes: NZ_CP033898_1_149869_148412 or NZ_CP033898_1_1668525_1667101 or NZ_CP033898_1_1733882_1732407 or NZ_CP033898_1_1740714_1742144

24. N4-Acetylaminobutanal:NAD+ oxidoreductase, EC 1.2.1.3, 1.1.1.70
   H2O + NAD + N4-Acetylaminobutanal ⇌ 2 H+ + NADH + 4-Acetamidobutanoate  (cytosol)
   Genes: NZ_CP033898_1_149869_148412 or NZ_CP033898_1_1668525_1667101 or NZ_CP033898_1_1733882_1732407 or NZ_CP033898_1_1740714_1742144

25. Chloroacetaldehyde:NAD+ oxidoreductase, EC 1.2.1.3, 1.1.1.70
   H2O + NAD + 2-Chloroethanal ⇌ 2 H+ + NADH + Chloroacetic acid  (cytosol)
   Genes: NZ_CP033898_1_149869_148412 or NZ_CP033898_1_1668525_1667101 or NZ_CP033898_1_1733882_1732407 or NZ_CP033898_1_1740714_1742144

26. Aldehyde:NAD+ oxidoreductase, EC 1.2.1.3, 1.1.1.70
   H2O + NAD + Perillaldehyde ⇌ 2 H+ + NADH + Perillic acid  (cytosol)
   Genes: NZ_CP033898_1_149869_148412 or NZ_CP033898_1_1668525_1667101 or NZ_CP033898_1_1733882_1732407 or NZ_CP033898_1_1740714_1742144

27. 1-octanal dehydrogenase (NAD+), EC 1.2.1.3, 1.1.1.70
   H2O + NAD + octanal ⇌ 2 H+ + NADH + octanoate  (cytosol)
   Genes: NZ_CP033898_1_149869_148412 or NZ_CP033898_1_1668525_1667101 or NZ_CP033898_1_1733882_1732407 or NZ_CP033898_1_1740714_1742144

28. fatty aldehyde dehydrogenase, EC 1.2.1.3, 1.1.1.70
   H2O + NAD + 1-Octanal ⇌ 2 H+ + NADH + octanoate  (cytosol)
   Genes: NZ_CP033898_1_149869_148412 or NZ_CP033898_1_1668525_1667101 or NZ_CP033898_1_1733882_1732407 or NZ_CP033898_1_1740714_1742144

29. Hydorogen-peroxide:hydrogen-peroxide oxidoreductase, EC 1.11.1.6, 1.11.1.21
   4 O2 + 2 3-Hydroxyanthranilate → 2 H+ + 2 H2O2 + 2 O2- + Cinnavalininate  (cytosol)
   Genes: NZ_CP033898_1_2204030_2202555

30. 3-Butyn-1-al:NAD+ oxidoreductase, EC 1.2.1.3, 1.1.1.70
   H2O + NAD + 3-Butyn-1-al ⇌ 2 H+ + NADH + 3-Butynoate  (cytosol)
   Genes: NZ_CP033898_1_149869_148412 or NZ_CP033898_1_1668525_1667101 or NZ_CP033898_1_1733882_1732407 or NZ_CP033898_1_1740714_1742144

Subsystem: ethanol degradation IV